Organism: Capsella grandiflora
Source: PlantRegMap
Method: promoter motif matches that lie in conserved elements or pass the FunTFBS conservation filter

Targets with a functional binding site (FunTFBS) (7):
Cagra.0096s0061, Cagra.0380s0040, Cagra.0807s0020, Cagra.1636s0001, Cagra.2882s0006, Cagra.3782s0025, Cagra.6943s0019

Targets with a motif in a conserved element (65):
Cagra.4739s0010, Cagra.2920s0007, Cagra.6122s0003, Cagra.0698s0021, Cagra.2374s0053, Cagra.9801s0021, Cagra.0686s0055, Cagra.1317s0043, Cagra.0891s0042, Cagra.0570s0012, Cagra.0404s0004, Cagra.1671s0380, Cagra.1264s0012, Cagra.1658s0012, Cagra.7055s0003, Cagra.2662s0006, Cagra.1508s0045, Cagra.5224s0005, Cagra.1671s0233, Cagra.1508s0046, Cagra.0917s0058, Cagra.1317s0031, Cagra.2350s0091, Cagra.0946s0045, Cagra.1051s0002,
Cagra.0664s0018, Cagra.2350s0069, Cagra.6160s0014, Cagra.2420s0013, Cagra.8452s0006, Cagra.0096s0045, Cagra.5557s0001, Cagra.1043s0040, Cagra.1822s0020, Cagra.0568s0070, Cagra.0026s0005, Cagra.0154s0018, Cagra.1317s0042, Cagra.25489s0003, Cagra.4205s0012, Cagra.0568s0069, Cagra.2374s0052, Cagra.0160s0008, Cagra.1305s0025, Cagra.0133s0016, Cagra.0812s0004, Cagra.7623s0005, Cagra.0007s0077, Cagra.15036s0042, Cagra.0248s0028,
Cagra.2830s0001, Cagra.22847s0001, Cagra.2248s0012, Cagra.9568s0001, Cagra.1085s0048, Cagra.1671s0269, Cagra.1917s0015, Cagra.2954s0003, Cagra.0027s0015, Cagra.3364s0006, Cagra.1822s0012, Cagra.0380s0029, Cagra.0389s0005, Cagra.1655s0003, Cagra.0799s0017

Regulon: Cagra.0483s0052 targets
